A KEGG organism pathway
Organism: Polyergus mexicanus (Eukaryotes > Animals > Insects > Hymenoptera)
Genes are placed on KEGG's reference pathway by orthology. The organism may not use every step.

[Interactions and regulation (reference wiring, genes placed by orthology)]
- 138934016 [ANO4] changes state to Phosphatidylserine.
- 138942333 [XKR4_6_7] changes state to Phosphatidylserine.
- 138937397 [DRS2]/138945229 [ATP11] binds Cdc50.
- 138937397 [DRS2]/138945229 [ATP11] changes state to Phosphatidylserine.
- Prostaglandin E2 activates 138942536 [PTGER4].
- 138942536 [PTGER4] indirectly activates Crebb.
- Drpr binds 138941096 [GULP1].
- 138941096 [GULP1] activates Rac1/Mtl/138936502 [RAC1].
- Hop phosphorylates Rl.
- Dsor1 phosphorylates Rl.
- Rl indirectly induces expression of Serca.
- Serca indirectly inhibits Camkii.
- Camkii phosphorylates 138934780 [P38].
- 138934780 [P38] phosphorylates Mapk-ak2.
- Crk activates Mbc by binding.
- Mbc activates Rac1/Mtl/138936502 [RAC1].
- Ced-12 binds Mbc.
- Rab5 binds Vps8 group (Vps8, Vps11, Vps16a, Dor, Car).
- NAD+ activates Sirt1.
- Sirt1 activates Exd.
- Vps11 group (Vps11, Vps16a, Dor, Car, Vps39, Lt) binds Rab7.

[Genes]
- 138933311: caspase-1 isoform X1 [K04397; EC 3.4.22.60]
- 138936789: caspase-1 [K04397; EC 3.4.22.60]
- 138938493: caspase-1-like isoform X1 [K04397; EC 3.4.22.60]
- Sk2 (138932384): (RefSeq) sphingosine kinase 1 [K04718; EC 2.7.1.91]
- Ipla2-via (138937669): (RefSeq) 85/88 kDa calcium-independent phospholipase A2 [K16343; EC 3.1.1.4]
- Tace (138937405): (RefSeq) ADAM 17-like protease [K06059; EC 3.4.24.86]
- 138934462: disintegrin and metalloproteinase domain-containing protein 10-like [K06704; EC 3.4.24.81]
- Kuz (138944942): (RefSeq) disintegrin and metalloproteinase domain-containing protein 10 isoform X1 [K06704; EC 3.4.24.81]
- Sima (138941219): (RefSeq) uncharacterized protein Sima isoform X1 [K08268]
- Tgo (138944128): (RefSeq) aryl hydrocarbon receptor nuclear translocator homolog isoform X1 [K09097]
- Hop (138932553): (RefSeq) tyrosine-protein kinase hopscotch [K04447; EC 2.7.10.2]
- Rl (138935973): (RefSeq) mitogen-activated protein kinase 1 [K04371; EC 2.7.11.24]
- Dsor1 (138933352): (RefSeq) dual specificity mitogen-activated protein kinase kinase dSOR1 [K04368; EC 2.7.12.2]
- 138942536: prostaglandin E2 receptor EP2 subtype isoform X1 [K04261]
- Crebb (138931618): (RefSeq) cyclic AMP-responsive element-binding protein 1 isoform X1 [K05870]
- Serca (138938816): (RefSeq) calcium-transporting ATPase sarcoplasmic/endoplasmic reticulum type isoform X1 [K05853; EC 7.2.2.10]
- Camkii (138936983): (RefSeq) calcium/calmodulin-dependent protein kinase II isoform X1 [K04515; EC 2.7.11.17]
- 138934780: mitogen-activated protein kinase p38b isoform X1 [K04441; EC 2.7.11.24]
- Mapk-ak2 (138933157): (RefSeq) LOW QUALITY PROTEIN: MAP kinase-activated protein kinase 2 [K04443; EC 2.7.11.1]
- 138934016: anoctamin-4 isoform X1 [K19499]
- 138942333: XK-related protein 6 [K26811]
- 138937397: probable phospholipid-transporting ATPase IA isoform X1 [K14802; EC 7.6.2.1]
- 138945229: phospholipid-transporting ATPase IF isoform X1 [K26934; EC 7.6.2.1]
- Cdc50 (138939964): (RefSeq) cell cycle control protein 50A isoform X1 [K26935]
- Fak (138940451): (RefSeq) uncharacterized protein Fak isoform X1 [K05725; EC 2.7.10.2]
- Crk (138932368): (RefSeq) adapter molecule Crk [K04438]
- Ced-12 (138940560): (RefSeq) engulfment and cell motility protein 1 [K12366]
- Mbc (138932858): (RefSeq) dedicator of cytokinesis protein 1 isoform X1 [K13708]
- 138936502: ras-like GTP-binding protein RhoL [K04392]
- Rac1 (138937177): (RefSeq) ras-related protein Rac1 [K04392]
- Mtl (138941463): (RefSeq) ras-related C3 botulinum toxin substrate 1 isoform X1 [K04392]
- Calr (138936010): (RefSeq) calreticulin [K08057]
- Drpr (138931911): (RefSeq) multiple EGF like domains draper isoform X1 [K24068]
- 138941096: PTB domain-containing engulfment adapter protein 1 [K23285]
- Rab5 (138943812): (RefSeq) ras-related protein Rab-5C [K07888]
- Vps8 (138939383): (RefSeq) vacuolar protein sorting-associated protein 8 homolog isoform X1 [K20178]
- Vps11 (138935692): (RefSeq) vacuolar protein sorting-associated protein 11 homolog isoform X1 [K20179]
- Vps16a (138942332): (RefSeq) vacuolar protein sorting-associated protein 16 homolog [K20180]
- Dor (138931736): (RefSeq) vacuolar protein sorting-associated protein 18 homolog isoform X1 [K20181]
- Car (138935195): (RefSeq) vacuolar protein sorting-associated protein 33A [K20182]
- Rab14 (138936676): (RefSeq) ras-related protein Rab-14 [K07881]
- Vps39 (138935649): (RefSeq) vam6/Vps39-like protein [K20183]
- Lt (138945235): (RefSeq) vacuolar protein sorting-associated protein 41 homolog [K20184]
- Rab7 (138940886): (RefSeq) ras-related protein rab7 [K07897; EC 3.6.5.2]
- Arg (138940460): (RefSeq) arginase-1 [K01476; EC 3.5.3.1]
- 138934627: ornithine decarboxylase 1-like [K01581; EC 4.1.1.17]
- 138938187: ornithine decarboxylase-like [K01581; EC 4.1.1.17]
- 138942369: ornithine decarboxylase 2-like [K01581; EC 4.1.1.17]
- Whd (138943392): (RefSeq) carnitine O-palmitoyltransferase 1, liver isoform isoform X1 [K08765; EC 2.3.1.21]
- Rfesp (138938292): (RefSeq) cytochrome b-c1 complex subunit Rieske, mitochondrial isoform X1 [K00411; EC 7.1.1.8]
- 138940001: cytochrome b-c1 complex subunit Rieske, mitochondrial [K00411; EC 7.1.1.8]
- Sirt1 (138937084): (RefSeq) NAD-dependent protein deacetylase sirtuin-1 [K11411; EC 2.3.1.286]
- Exd (138944705): (RefSeq) homeobox protein extradenticle isoform X1 [K09355]
- 138931700: lipase 3-like [K01052; EC 3.1.1.13]
- 138932272: lipase 3-like isoform X1 [K01052; EC 3.1.1.13]
- 138932273: lipase 3-like [K01052; EC 3.1.1.13]
- 138932504: lipase 3-like [K01052; EC 3.1.1.13]
- 138933402: lipase 3 [K01052; EC 3.1.1.13]
- 138935994: lipase 3-like [K01052; EC 3.1.1.13]
- 138935995: lipase 3-like [K01052; EC 3.1.1.13]
- 138936446: uncharacterized protein [K01052; EC 3.1.1.13]
- 138939452: lipase 3 [K01052; EC 3.1.1.13]
- 138939787: lysosomal phospholipase A and acyltransferase [K06129; EC 3.1.1.5]
- Glut1 (138932812): (RefSeq) solute carrier family 2, facilitated glucose transporter member 1 isoform X1 [K07299]
- 138934385: solute carrier family 2, facilitated glucose transporter member 1 isoform X1 [K07299]
- 138938741: tyrosine-protein phosphatase non-receptor type 11 isoform X1 [K07293; EC 3.1.3.48]

This pathway is Efferocytosis - Polyergus mexicanus.
KEGG pathway pmec04148
Class: Cellular Processes > Transport and catabolism
